Malonyl-CoA biosynthesis in Thioalbus denitrificans

Class: Lipid metabolism. Proteins placed by automatic annotation (unreviewed entries).

Sub-pathway: malonyl-CoA from acetyl-CoA
Step 1 of 1: biotin carboxylase (EC 6.3.4.14). Genes: DFQ59_11175 (A0A369BY05)
  N(6)-biotinyl-L-lysyl-[protein] + hydrogencarbonate + ATP = N(6)-carboxybiotinyl-L-lysyl-[protein] + ADP + phosphate + H(+) [RHEA:13501]
Step 1 of 1: acetyl-CoA carboxytransferase (EC 2.1.3.15). Genes: accA (DFQ59_11442, A0A369BWE0), accD (DFQ59_102534, A0A369CK01)
  N(6)-carboxybiotinyl-L-lysyl-[protein] + acetyl-CoA = N(6)-biotinyl-L-lysyl-[protein] + malonyl-CoA [RHEA:54728]
